Organism: Allofrancisella guangzhouensis. Proteins placed by automatic annotation (unreviewed entries).

Sub-pathway: phosphatidylethanolamine from CDP-diacylglycerol
Step 2 of 2: phosphatidylserine decarboxylase (EC 4.1.1.65). Genes: psd (SD28_07320, A0A0A8E5E0)
  a 1,2-diacyl-sn-glycero-3-phospho-L-serine + H(+) = a 1,2-diacyl-sn-glycero-3-phosphoethanolamine + CO2 [RHEA:20828]

Pathway: phosphatidylethanolamine biosynthesis (phospholipid metabolism) in Allofrancisella guangzhouensis.
